Thiamine diphosphate biosynthesis in Halomonas beimenensis

Class: Cofactor biosynthesis. Proteins placed by automatic annotation (unreviewed entries).

Sub-pathway: 4-methyl-5-(2-phosphoethyl)-thiazole from 5-(2-hydroxyethyl)-4-methylthiazole
Step 1 of 1: hydroxyethylthiazole kinase (EC 2.7.1.50). Genes: thiM (BEI_3560, A0A291PCD0)
  5-(2-hydroxyethyl)-4-methylthiazole + ATP = 4-methyl-5-(2-phosphooxyethyl)-thiazole + ADP + H(+) [RHEA:24212]

Sub-pathway: thiamine phosphate from 4-amino-2-methyl-5-diphosphomethylpyrimidine and 4-methyl-5-(2-phosphoethyl)-thiazole
Step 1 of 1: thiamine phosphate synthase (EC 2.5.1.3). Genes: thiE (BEI_3561, A0A291PCF1)
  4-methyl-5-(2-phosphooxyethyl)-thiazole + 4-amino-2-methyl-5-(diphosphooxymethyl)pyrimidine + H(+) = thiamine phosphate + diphosphate [RHEA:22328]
  2-(2-carboxy-4-methylthiazol-5-yl)ethyl phosphate + 4-amino-2-methyl-5-(diphosphooxymethyl)pyrimidine + 2 H(+) = thiamine phosphate + CO2 + diphosphate [RHEA:47848]
  2-[(2R,5Z)-2-carboxy-4-methylthiazol-5(2H)-ylidene]ethyl phosphate + 4-amino-2-methyl-5-(diphosphooxymethyl)pyrimidine + 2 H(+) = thiamine phosphate + CO2 + diphosphate [RHEA:47844]

Sub-pathway: thiamine diphosphate from thiamine phosphate
Step 1 of 1: thiamine-phosphate kinase (EC 2.7.4.16). Genes: thiL (BEI_2851, A0A291PAF1)
  thiamine phosphate + ATP = thiamine diphosphate + ADP [RHEA:15913]

Not placed at a step:
Member: tRNA uracil 4-sulfurtransferase (EC 2.8.1.4). Genes: thiI (BEI_1601, A0A291P6T3)
  [ThiI sulfur-carrier protein]-S-sulfanyl-L-cysteine + a uridine in tRNA + 2 reduced [2Fe-2S]-[ferredoxin] + ATP + H(+) = [ThiI sulfur-carrier protein]-L-cysteine + a 4-thiouridine in tRNA + 2 oxidized [2Fe-2S]-[ferredoxin] + AMP + diphosphate [RHEA:24176]
  [ThiS sulfur-carrier protein]-C-terminal Gly-Gly-AMP + S-sulfanyl-L-cysteinyl-[cysteine desulfurase] + AH2 = [ThiS sulfur-carrier protein]-C-terminal-Gly-aminoethanethioate + L-cysteinyl-[cysteine desulfurase] + A + AMP + 2 H(+) [RHEA:43340]
Member: phosphomethylpyrimidine synthase (EC 4.1.99.17). Genes: thiC (BEI_2563, A0A291P9H7)
  5-amino-1-(5-phospho-beta-D-ribosyl)imidazole + S-adenosyl-L-methionine = 4-amino-2-methyl-5-(phosphooxymethyl)pyrimidine + CO + 5'-deoxyadenosine + formate + L-methionine + 3 H(+) [RHEA:24840]
Member: thiazole synthase (EC 2.8.1.10). Genes: thiG1 (BEI_0101, A0A291P2I4), thiG2 (BEI_2568, A0A291P9K1)
  [ThiS sulfur-carrier protein]-C-terminal-Gly-aminoethanethioate + 2-iminoacetate + 1-deoxy-D-xylulose 5-phosphate = [ThiS sulfur-carrier protein]-C-terminal Gly-Gly + 2-[(2R,5Z)-2-carboxy-4-methylthiazol-5(2H)-ylidene]ethyl phosphate + 2 H2O + H(+) [RHEA:26297]
Member: aminopyrimidine aminohydrolase (EC 3.5.99.2). Genes: tenA (BEI_2561, A0A291P9K9)
  4-amino-5-aminomethyl-2-methylpyrimidine + H2O = 4-amino-5-hydroxymethyl-2-methylpyrimidine + NH4(+) [RHEA:31799]
  thiamine + H2O = 5-(2-hydroxyethyl)-4-methylthiazole + 4-amino-5-hydroxymethyl-2-methylpyrimidine + H(+) [RHEA:17509]
Other members. Genes: thiD1 (BEI_0118, A0A291P2L5), thiO1 (BEI_2587, A0A291P9M0), thiO2 (BEI_3330, A0A291PBN9), thiD2 (BEI_3789, A0A291PCZ2)
